Pathway: RNA degradation - Burkholderiales bacterium YL45
KEGG pathway bbay03018
Organism: Burkholderiales bacterium YL45 (Prokaryotes > Bacteria > Betaproteobacteria > unclassified Burkholderiales)
The steps and any description are KEGG's general ones. This genome's genes are matched to them by orthology.
Class: Genetic Information Processing > Folding, sorting and degradation

Genes:
* A4V04_11580: RNA pyrophosphohydrolase [K08311; EC 3.6.1.-]
* A4V04_02790: ribonuclease E/G [K08300; EC 3.1.26.12]
* A4V04_03195: phosphopyruvate hydratase [K01689; EC 4.2.1.11]
* A4V04_03875: polyribonucleotide nucleotidyltransferase [K00962; EC 2.7.7.8]
* A4V04_07195: ATP-dependent RNA helicase [K11927; EC 5.6.2.7]
* A4V04_08020: ATP-dependent RNA helicase RhlE [K11927; EC 5.6.2.7]
* A4V04_07380: ribonuclease R [K12573; EC 3.1.13.1]
* A4V04_10195: heavy metal transporter [K05592; EC 5.6.2.7]
* A4V04_07015: transcription termination factor Rho [K03628]
* A4V04_08085: molecular chaperone DnaK [K04043]
* A4V04_12135: chaperonin GroL [K04077; EC 5.6.1.7]
* A4V04_00285: RNA chaperone Hfq [K03666]
* A4V04_07395: polyphosphate kinase 1 [K00937; EC 2.7.4.1]
* A4V04_09090: polyphosphate kinase 2 [K22468; EC 2.7.4.34]
* A4V04_11440: polyphosphate kinase 2 [K22468; EC 2.7.4.34]
* A4V04_07460: hypothetical protein [K00970; EC 2.7.7.19]
